L-lysine degradation via saccharopine pathway in Costertonia aggregata

Class: Amino-acid degradation. Proteins placed by automatic annotation (unreviewed entries).

Sub-pathway: glutaryl-CoA from L-lysine
Step 6 of 6: dihydrolipoyllysine-residue succinyltransferase (EC 2.3.1.61). Genes: odhB (HYG79_04410, A0A7H9AMF0)
  N(6)-[(R)-dihydrolipoyl]-L-lysyl-[protein] + succinyl-CoA = N(6)-[(R)-S(8)-succinyldihydrolipoyl]-L-lysyl-[protein] + CoA [RHEA:15213]
